One subsystem of KBase model GCF_000217715.1, a genome-scale metabolic model of Halopiger xanaduensis SH-6: 5 reactions and 10 genes.
The model file names no subsystems; reactions are grouped by the subsystem or pathway that their identifiers have in BiGG, VMH, KEGG or MetaCyc, so a group may be only a fragment of its pathway.

- NAD + (S)-3-Hydroxybutyryl-CoA ⇌ NADH + H+ + Acetoacetyl-CoA in the cytosol. (S)-3-Hydroxybutanoyl-CoA:NAD+ oxidoreductase (EC 1.1.1.211, 1.1.1.35), encoded by HALXA_RS09370 and HALXA_RS09620. KEGG R01975.
- 2 Acetyl-CoA ⇌ CoA + Acetoacetyl-CoA in the cytosol. Acetyl-CoA:acetyl-CoA C-acetyltransferase (EC 2.3.1.9), encoded by (HALXA_RS16040 and HALXA_RS11500 and HALXA_RS05280 and HALXA_RS12010) or (HALXA_RS11500 and HALXA_RS05280). KEGG R00238.
- NADH + H+ + (2E)-Octenoyl-CoA → NAD + Octanoyl-CoA in the cytosol. acyl-CoA dehydrogenase (octanoyl-CoA), encoded by HALXA_RS09590 and HALXA_RS09730 and HALXA_RS09365.
- NADH + H+ + (2E)-Tetradecenoyl-CoA → NAD + Myristoyl-CoA in the cytosol. acyl-CoA dehydrogenase (tetradecanoyl-CoA), encoded by HALXA_RS09730 and HALXA_RS09365 and HALXA_RS09590.
- (S)-3-Hydroxybutyryl-CoA ⇌ H2O + Crotonyl-CoA in the cytosol. (S)-3-Hydroxybutanoyl-CoA hydro-lyase (EC 4.2.1.-, 4.2.1.17, 4.2.1.55), encoded by HALXA_RS03710. KEGG R03026.

Genes: HALXA_RS09370, HALXA_RS09620, HALXA_RS16040, HALXA_RS11500, HALXA_RS05280, HALXA_RS12010, HALXA_RS09590, HALXA_RS09730, HALXA_RS09365, HALXA_RS03710

Subsystem: Fatty Acid Degradation